Folate Metabolism in Pseudonocardia asaccharolytica DSM 44247 NBRC 16224
Subsystem of EMBL GEMs Pseudonocardia asaccharolytica DSM 44247 NBRC 16224, a genome-scale metabolic model of Pseudonocardia asaccharolytica DSM 44247 NBRC 16224. It holds 15 reactions and 17 genes.
The model file names no subsystems; reactions are grouped by the subsystem or pathway that their identifiers have in BiGG, VMH, KEGG or MetaCyc, so a group may be only a fragment of its pathway.

- Glycolaldehyde + H2O + Nicotinamide adenine dinucleotide => Glycolate + 2 H+ + Nicotinamide adenine dinucleotide - reduced in the cytosol. Glycolaldehyde dehydrogenase (EC 1.2.1.21), encoded by WP_028932017.1.
- ATP + 2 Amino 4 hydroxy 6 hydroxymethyl 7 8 dihydropteridine => AMP + H+ + 2 Amino 4 hydroxy 6 hydroxymethyl 7 8 dihydropteridine diphosphate in the cytosol. 2-amino-4-hydroxy-6-hydroxymethyldihydropteridine diphosphokinase, encoded by WP_028928927.1.
- 4-Aminobenzoate + 2 Amino 4 hydroxy 6 hydroxymethyl 7 8 dihydropteridine diphosphate => Dihydropteroate + Diphosphate in the cytosol. Dihydropteroate synthase (EC 2.5.1.15), encoded by WP_051232215.1 or WP_084795861.1.
- 5-Formyltetrahydrofolate + H+ => H2O + 5,10-Methenyltetrahydrofolate in the cytosol. Aminomethyltransferase (EC 2.1.2.10), encoded by WP_028928529.1 or WP_084796224.1.
- H2O + 5,10-Methenyltetrahydrofolate <=> 10-Formyltetrahydrofolate + H+ in the cytosol. Methenyltetrahydrofolate cyclohydrolase (EC 3.5.4.9), encoded by WP_028929251.1 or WP_028930471.1 or WP_028931820.1 or WP_028931821.1.
- 10-Formyltetrahydrofolate + H2O => Formate + H+ + 5,6,7,8-Tetrahydrofolate in the cytosol. Formyltetrahydrofolate deformylase (EC 3.5.1.10), encoded by WP_028930472.1 or WP_028930865.1.
- ATP + Formate + 5,6,7,8-Tetrahydrofolate => 10-Formyltetrahydrofolate + ADP + Phosphate in the cytosol. Formate-tetrahydrofolate ligase (EC 6.3.4.3), encoded by WP_028931820.1.
- Glycine + Nicotinamide adenine dinucleotide + 5,6,7,8-Tetrahydrofolate => CO2 + 5,10-Methylenetetrahydrofolate + Nicotinamide adenine dinucleotide - reduced + Ammonium in the cytosol. Glycine Cleavage System (EC 2.1.2.10), encoded by WP_037057740.1.
- 5,10-Methylenetetrahydrofolate + Nicotinamide adenine dinucleotide phosphate <=> 5,10-Methenyltetrahydrofolate + Nicotinamide adenine dinucleotide phosphate - reduced in the cytosol. Methylenetetrahydrofolate dehydrogenase (NADP) (EC 1.5.1.5), encoded by WP_028929251.1 or WP_028930471.1 or WP_028931821.1.
- H2O + 5,10-Methenyltetrahydrofolate => 5-Formyltetrahydrofolate + H+ in the cytosol. Tetrahydrofolate aminomethyltransferase (EC 2.1.2.10), no gene assigned.
- 5-Formyltetrahydrofolate + ATP => ADP + 5,10-Methenyltetrahydrofolate + Phosphate in the cytosol. 5 formethyltetrahydrofolate cyclo ligase (EC 6.3.3.2), encoded by WP_084796224.1.
- 5,10-Methylenetetrahydrofolate + Nicotinamide adenine dinucleotide => 5,10-Methenyltetrahydrofolate + Nicotinamide adenine dinucleotide - reduced in the cytosol. Methylenetetrahydrofolate dehydrogenase  NAD (EC 1.5.1.15), encoded by WP_028929251.1 or WP_028929373.1 or WP_028931821.1.
- 2 H+ + 5,10-Methylenetetrahydrofolate + Nicotinamide adenine dinucleotide - reduced => 5-Methyltetrahydrofolate + Nicotinamide adenine dinucleotide in the cytosol. 5,10-methylenetetrahydrofolate reductase (NADH) (EC 1.5.1.20), encoded by WP_037056102.1.
- H+ + 5,10-Methylenetetrahydrofolate + Nicotinamide adenine dinucleotide - reduced => 5-Methyltetrahydrofolate + Nicotinamide adenine dinucleotide in the cytosol. 5,10-methylenetetrahydrofolate reductase (NADH) (EC 1.5.1.20), encoded by WP_037056102.1.
- 2 H+ + 5,10-Methylenetetrahydrofolate + Nicotinamide adenine dinucleotide phosphate - reduced => 5-Methyltetrahydrofolate + Nicotinamide adenine dinucleotide phosphate in the cytosol. 5 10 methylenetetrahydrofolatereductase  NADPH (EC 1.5.1.20), encoded by WP_037056102.1 or WP_051233441.1 or WP_084796341.1.